Organism: Erigeron canadensis
Source: MapMan bin assignment (PLAZA 5.0)

Catalytic subunit LCB1 (1):
ECA232G4354

Catalytic subunit LCB2 (2):
ECA246G0036, ECA246G2584

MapMan bin: Lipid metabolism > sphingolipid biosynthesis > serine C-palmitoyltransferase complex
Identifier: 5.4.1
Parent bin: Lipid metabolism > sphingolipid biosynthesis
Child terms with annotated genes: Lipid metabolism > sphingolipid biosynthesis > serine C-palmitoyltransferase complex > catalytic subunit LCB1 (1); Lipid metabolism > sphingolipid biosynthesis > serine C-palmitoyltransferase complex > catalytic subunit LCB2 (2)
